Arginine and proline metabolism - Meiothermus ruber DSM 1279
KEGG pathway mrb00330
Organism: Meiothermus ruber DSM 1279 (Prokaryotes > Bacteria > Deinococcota > Meiothermus)
Genes are placed on KEGG's reference pathway by orthology. The organism may not use every step.
Class: Metabolism > Amino acid metabolism

Polyamine biosynthesis, arginine => agmatine => putrescine => spermidine (module M00133, complete in this genome):
Step 1: L-Arginine => Agmatine. L-Arginine <=> Agmatine + CO2 (R00566, EC 4.1.1.19). Catalysed by arginine decarboxylase: Mrub_2839.
Step 2: Agmatine => Putrescine. Agmatine + H2O <=> Putrescine + Urea (R01157, EC 3.5.3.11). Catalysed by agmatinase: Mrub_1098, Mrub_1047.
Step 3: New starting compound: S-Adenosyl-L-methionine => S-Adenosylmethioninamine. S-Adenosyl-L-methionine + H+ <=> S-Adenosylmethioninamine + CO2 (R00178, EC 4.1.1.50). Catalysed by S-adenosylmethionine decarboxylase: Mrub_1564, Mrub_2528.
Step 4: S-Adenosylmethioninamine + Putrescine => Spermidine. S-Adenosylmethioninamine + Putrescine <=> 5'-Methylthioadenosine + Spermidine (R01920, EC 2.5.1.16). Catalysed by spermidine synthase: Mrub_1565.

Proline biosynthesis, glutamate => proline (module M00015, complete in this genome):
Step 1: L-Glutamate => L-Glutamyl 5-phosphate. ATP + L-Glutamate <=> ADP + L-Glutamyl 5-phosphate (R00239, EC 2.7.2.11). Catalysed by glutamate 5-kinase: Mrub_1080.
Step 2: L-Glutamyl 5-phosphate => L-Glutamate 5-semialdehyde. L-Glutamate 5-semialdehyde + Orthophosphate + NADP+ <=> L-Glutamyl 5-phosphate + NADPH + H+ (R03313, EC 1.2.1.41). Catalysed by glutamate-5-semialdehyde dehydrogenase: Mrub_1079.
Step 3: L-Glutamate 5-semialdehyde <=> (S)-1-Pyrroline-5-carboxylate. L-Glutamate 5-semialdehyde <=> (S)-1-Pyrroline-5-carboxylate + H2O (R03314). Non-enzymatic.
Step 4: (S)-1-Pyrroline-5-carboxylate <=> L-Proline. L-Proline + NADP+ <=> (S)-1-Pyrroline-5-carboxylate + NADPH + H+ (R01251, EC 1.5.1.2). Catalysed by pyrroline-5-carboxylate reductase: Mrub_1345.

Proline degradation, proline => glutamate (module M00970, complete in this genome):
Step 1: L-Proline => (S)-1-Pyrroline-5-carboxylate. L-Proline + Quinone <=> (S)-1-Pyrroline-5-carboxylate + Hydroquinone (R01253, EC 1.5.5.2). Catalysed by proline dehydrogenase: Mrub_2640.
Step 2: (S)-1-Pyrroline-5-carboxylate <=> L-Glutamate 5-semialdehyde. L-Glutamate 5-semialdehyde <=> (S)-1-Pyrroline-5-carboxylate + H2O (R03314). Non-enzymatic.
Step 3: L-Glutamate 5-semialdehyde => L-Glutamate. L-Glutamate 5-semialdehyde + NADP+ + H2O <=> L-Glutamate + NADPH + H+ (R13148, EC 1.2.1.88). Catalysed by 1-pyrroline-5-carboxylate dehydrogenase: Mrub_2639.

Further reactions:
* N4-Acetylaminobutanal => 4-Acetamidobutanoate. N4-Acetylaminobutanal + NAD+ + H2O <=> 4-Acetamidobutanoate + NADH + H+ (R05050, EC 1.2.1.3). Catalysed by aldehyde dehydrogenase (NAD+): Mrub_2233.
* gamma-L-Glutamylputrescine => gamma-Glutamyl-gamma-aminobutyraldehyde. gamma-L-Glutamylputrescine + H2O + Oxygen <=> gamma-Glutamyl-gamma-aminobutyraldehyde + Ammonia + Hydrogen peroxide (R07415, EC 1.4.3.-). Catalysed by gamma-glutamylputrescine oxidase: Mrub_1779.
* (S)-1-Pyrroline-5-carboxylate <=> L-Proline. L-Proline + NAD+ <=> (S)-1-Pyrroline-5-carboxylate + NADH + H+ (R01248, EC 1.5.1.2). Catalysed by pyrroline-5-carboxylate reductase: Mrub_1345.
* L-Arginine => L-Ornithine. L-Arginine + H2O <=> L-Ornithine + Urea (R00551, EC 3.5.3.1). Catalysed by arginase: Mrub_0850.
* 4-Guanidinobutanamide => 4-Guanidinobutanoate. 4-Guanidinobutanamide + H2O <=> 4-Guanidinobutanoate + Ammonia (R03180, EC 3.5.1.4). Catalysed by amidase: Mrub_2929, Mrub_2109.
* Agmatine => N-Carbamoylputrescine. Agmatine + H2O <=> N-Carbamoylputrescine + Ammonia (R01416, EC 3.5.3.12). Catalysed by agmatine deiminase: Mrub_0071.
* N-Carbamoylputrescine => Putrescine. N-Carbamoylputrescine + H2O <=> Putrescine + CO2 + Ammonia (R01152, EC 3.5.1.53). Catalysed by N-carbamoylputrescine amidase: Mrub_0070.
* 4-Aminobutyraldehyde => 4-Aminobutanoate. 4-Aminobutyraldehyde + NADP+ + H2O <=> 4-Aminobutanoate + NADPH + H+ (R01986, EC 1.2.1.3). Catalysed by aldehyde dehydrogenase (NAD+): Mrub_2233.
* 4-Aminobutyraldehyde => 4-Aminobutanoate. 4-Aminobutyraldehyde + NAD+ + H2O <=> 4-Aminobutanoate + NADH + H+ (R02549, EC 1.2.1.19, 1.2.1.3). Catalysed by aldehyde dehydrogenase (NAD+): Mrub_2233; aminobutyraldehyde dehydrogenase: Mrub_0152.
* Putrescine => 4-Aminobutyraldehyde. Putrescine + 2-Oxoglutarate <=> 4-Aminobutyraldehyde + L-Glutamate (R01155, EC 2.6.1.82). Catalysed by putrescine aminotransferase: Mrub_1580.
* L-Glutamate 5-semialdehyde => L-Glutamate. L-Glutamate 5-semialdehyde + NAD+ + H2O <=> L-Glutamate + NADH + H+ (R00245, EC 1.2.1.88). Catalysed by 1-pyrroline-5-carboxylate dehydrogenase: Mrub_2639.
* (S)-1-Pyrroline-5-carboxylate => L-Glutamate. (S)-1-Pyrroline-5-carboxylate + NAD+ + 2 H2O <=> L-Glutamate + NADH + H+ (R00707, EC 1.2.1.88). Catalysed by 1-pyrroline-5-carboxylate dehydrogenase: Mrub_2639.
* L-1-Pyrroline-3-hydroxy-5-carboxylate => Hydroxyproline. Hydroxyproline + NAD+ <=> L-1-Pyrroline-3-hydroxy-5-carboxylate + NADH + H+ (R03291, EC 1.5.1.2). Catalysed by pyrroline-5-carboxylate reductase: Mrub_1345.
* L-1-Pyrroline-3-hydroxy-5-carboxylate => Hydroxyproline. Hydroxyproline + NADP+ <=> L-1-Pyrroline-3-hydroxy-5-carboxylate + NADPH + H+ (R03293, EC 1.5.1.2). Catalysed by pyrroline-5-carboxylate reductase: Mrub_1345.
* L-4-Hydroxyglutamate semialdehyde => L-erythro-4-Hydroxyglutamate. L-erythro-4-Hydroxyglutamate + NADH + H+ <=> L-4-Hydroxyglutamate semialdehyde + NAD+ + H2O (R05051, EC 1.2.1.88). Catalysed by 1-pyrroline-5-carboxylate dehydrogenase: Mrub_2639.
* L-erythro-4-Hydroxyglutamate => (4R)-4-Hydroxy-2-oxoglutarate. L-erythro-4-Hydroxyglutamate + 2-Oxoglutarate <=> (4R)-4-Hydroxy-2-oxoglutarate + L-Glutamate (R05052, EC 2.6.1.1). Catalysed by aspartate aminotransferase: Mrub_2408.
* (4R)-4-Hydroxy-2-oxoglutarate => Glyoxylate + Pyruvate. (4R)-4-Hydroxy-2-oxoglutarate <=> Pyruvate + Glyoxylate (R00471, EC 4.1.3.16). Catalysed by 4-hydroxy-2-oxoglutarate aldolase: Mrub_2327.
* L-1-Pyrroline-3-hydroxy-5-carboxylate => L-erythro-4-Hydroxyglutamate. L-1-Pyrroline-3-hydroxy-5-carboxylate + NAD+ + 2 H2O <=> L-erythro-4-Hydroxyglutamate + NADH + H+ (R04444, EC 1.2.1.88). Catalysed by 1-pyrroline-5-carboxylate dehydrogenase: Mrub_2639.
* L-1-Pyrroline-3-hydroxy-5-carboxylate => L-erythro-4-Hydroxyglutamate. L-1-Pyrroline-3-hydroxy-5-carboxylate + NADP+ + 2 H2O <=> L-erythro-4-Hydroxyglutamate + NADPH + H+ (R04445, EC 1.2.1.88). Catalysed by 1-pyrroline-5-carboxylate dehydrogenase: Mrub_2639.
* 1-Pyrroline-2-carboxylate => L-Proline. L-Proline + NAD+ <=> 1-Pyrroline-2-carboxylate + NADH + H+ (R01246, EC 1.5.1.1). Catalysed by 1-piperideine-2-carboxylate/1-pyrroline-2-carboxylate reductase [NAD(P)H]: Mrub_0429.
* 1-Pyrroline-2-carboxylate => L-Proline. L-Proline + NADP+ <=> 1-Pyrroline-2-carboxylate + NADPH + H+ (R01249, EC 1.5.1.1). Catalysed by 1-piperideine-2-carboxylate/1-pyrroline-2-carboxylate reductase [NAD(P)H]: Mrub_0429.
* Peptide => L-Proline. Peptide + H2O <=> L-Proline + Peptide (R00135, EC 3.4.11.5). Catalysed by proline iminopeptidase: Mrub_1531.

Modules complete in this genome:
* Polyamine biosynthesis, arginine => agmatine => putrescine => spermidine (M00133)
* Proline biosynthesis, glutamate => proline (M00015)
* Proline degradation, proline => glutamate (M00970)
